Organism: Macaca mulatta

Receptors in cell-cell communication lists:
[this ligand]: listed by ConnectomeDB2025; inferred from the human pair; PMID 17250899, 25268382, 30131958
CADM2: listed by ConnectomeDB2025; inferred from the human pair; PMID 30131958
CADM3: listed by ConnectomeDB2025; inferred from the human pair; PMID 15741237, 30131958
CADM4: listed by ConnectomeDB2025; inferred from the human pair; PMID 30131958
CRTAM: listed by ConnectomeDB2025; inferred from the human pair; PMID 15811952, 30131958
NECTIN3: listed by ConnectomeDB2025; inferred from the human pair; PMID 22703826

Ligand: CADM1